Cytoskeleton organisation > actin and tubulin folding > Prefoldin co-chaperone complex > component PFD5
Tripterygium wilfordii, MapMan bin assignment (PLAZA 5.0)

Identifier: 20.3.2.5
Parent bin: Cytoskeleton organisation > actin and tubulin folding > Prefoldin co-chaperone complex

Genes assigned to this bin (2):
- TWI74G0522
- TWI77G0364
